# Sulfur metabolism - Hymenobacter sp. PAMC 26628
KEGG pathway hyz00920
Organism: Hymenobacter sp. PAMC 26628 (Prokaryotes > Bacteria > Bacteroidota > Hymenobacter)
Derived from the reference map by orthology, which does not show that the pathway is active here.
Class: Metabolism > Energy metabolism

Sulfur is an essential element for life and the metabolism of organic sulfur compounds plays an important role in the global sulfur cycle. Sulfur occurs in various oxidation states ranging from +6 in sulfate to -2 in sulfide (H2S). Sulfate reduction can occur in both an energy consuming assimilatory pathway and an energy producing dissimilatory pathway. The assimilatory pathway, which is found in a wide range of organisms, produces reduced sulfur compounds for the biosynthesis of S-containing amino acids and does not lead to direct excretion of sulfide. In the dissimilatory pathway, which is restricted to obligatory anaerobic bacterial and archaeal lineages, sulfate (or sulfur) is the terminal electron acceptor of the respiratory chain producing large quantities of inorganic sulfide. Both pathways start from the activation of sulfate by reaction with ATP to form adenylyl sulfate (APS). In the assimilatory pathway APS is converted to 3'-phosphoadenylyl sulfate (PAPS) and then reduced to sulfite, and sulfite is further reduced to sulfide by the assimilatory sulfite reductase. In the dissimilatory pathway APS is directly reduced to sulfite, and sulfite is further reduced to sulfide by the dissimilatory sulfite reductase. The capacity for oxidation of sulfur is quite widespread among bacteria and archaea, comprising phototrophs and chemolithoautotrophs. The SOX (sulfur-oxidation) system is a well-known sulfur oxidation pathway and is found in both photosynthetic and non-photosynthetic sulfur-oxidizing bacteria. Green sulfur bacteria and purple sulfur bacteria carry out anoxygenic photosynthesis with reduced sulfur compounds such as sulfide and elemental sulfur, as well as thiosulfate (in some species with the SOX system), as the electron donor for photoautotrophic growth. In some chemolithoautotrophic sulfur oxidizers (such as Thiobacillus denitrificans), it has been suggested that dissimilatory sulfur reduction enzymes operate in the reverse direction, forming a sulfur oxidation pathway from sulfite to APS and then to sulfate.

Cysteine biosynthesis, serine => cysteine (module M00021, complete in this genome)
1. L-Serine => O-Acetyl-L-serine. L-Serine + Acetyl-CoA <=> O-Acetyl-L-serine + CoA (R00586, EC 2.3.1.30). Catalysed by serine O-acetyltransferase: AXW84_04330.
2. O-Acetyl-L-serine + Hydrogen sulfide => L-Cysteine. O-Acetyl-L-serine + Hydrogen sulfide <=> L-Cysteine + Acetate (R00897, EC 2.5.1.47). Catalysed by cysteine synthase: AXW84_04340.

Assimilatory sulfate reduction, sulfate => H2S (module M00176, partly present)
1. Sulfate <=> Adenylyl sulfate. ATP + Sulfate <=> Diphosphate + Adenylyl sulfate (R00529, EC 2.7.7.4). Catalysed by sulfate adenylyltransferase subunit 1: AXW84_17555; sulfate adenylyltransferase subunit 2: AXW84_17550.
2. Adenylyl sulfate => 3'-Phosphoadenylyl sulfate. Reaction R00509. No gene is listed for this step.
3. 3'-Phosphoadenylyl sulfate => Sulfite. Thioredoxin + 3'-Phosphoadenylyl sulfate <=> Thioredoxin disulfide + Sulfite + Adenosine 3',5'-bisphosphate (R02021, EC 1.8.4.8). Catalysed by phosphoadenosine phosphosulfate reductase: AXW84_17545.
4. Sulfite <=> Hydrogen sulfide. Hydrogen sulfide + 3 NADP+ + 3 H2O <=> Sulfite + 3 NADPH + 3 H+ (R00858, EC 1.8.1.2). Catalysed by sulfite reductase (NADPH) flavoprotein alpha-component: AXW84_17565; sulfite reductase (NADPH) hemoprotein beta-component: AXW84_17575.

Further reactions
  3-(Methylthio)propanoate => 3-(Methylthio)propanoyl-CoA. ATP + 3-(Methylthio)propanoate + CoA <=> AMP + Diphosphate + 3-(Methylthio)propanoyl-CoA (R10820, EC 6.2.1.44). Catalysed by 3-(methylthio)propionyl---CoA ligase: AXW84_15095.
  3'-Phosphoadenylyl sulfate => Adenylyl sulfate. 3'-Phosphoadenylyl sulfate + H2O <=> Adenylyl sulfate + Orthophosphate (R00508, EC 3.1.3.7). Catalysed by bifunctional oligoribonuclease and PAP phosphatase NrnA: AXW84_02945.
  L-Homoserine => O-Succinyl-L-homoserine. Succinyl-CoA + L-Homoserine <=> CoA + O-Succinyl-L-homoserine (R01777, EC 2.3.1.46). Catalysed by homoserine O-acetyltransferase/O-succinyltransferase: AXW84_13970, AXW84_17495, AXW84_18735.

Other genes on the map
  AXW84_18740: ABC transporter substrate-binding protein [K15553]
  AXW84_18745: ABC transporter permease [K15554]
  AXW84_18750: hypothetical protein [K15555; EC 7.6.2.14]

Modules complete in this genome
  Cysteine biosynthesis, serine => cysteine (M00021)
